MapMan bin: Nutrient uptake > metal homeostasis > iron > regulation
Species: Sequoiadendron giganteum
Database: MapMan bin assignment (PLAZA 5.0)
Identifier: 25.4.2.1
Parent bin: Nutrient uptake > metal homeostasis > iron
Child terms with annotated genes: Nutrient uptake > metal homeostasis > iron > regulation > iron-binding sensor (HRZ/BRUTUS) (3); Nutrient uptake > metal homeostasis > iron > regulation > IRT1-ubiquitin ligase (IDF1) (1); Nutrient uptake > metal homeostasis > iron > regulation > iron homeostasis regulator (POPEYE) (1); Nutrient uptake > metal homeostasis > iron > regulation > iron uptake regulator (FIT) (2); Nutrient uptake > metal homeostasis > iron > regulation > bHLH-Ib-class iron/copper homeostasis regulator (8); Nutrient uptake > metal homeostasis > iron > regulation > bHLH-IVa-class iron homeostasis regulator (1)

Nutrient uptake > metal homeostasis > iron > regulation > iron-binding sensor (HRZ/BRUTUS) (3):
SEGI_28985, SEGI_40476, SEGI_41469

Nutrient uptake > metal homeostasis > iron > regulation > IRT1-ubiquitin ligase (IDF1) (1):
SEGI_15454

Nutrient uptake > metal homeostasis > iron > regulation > iron homeostasis regulator (POPEYE) (1):
SEGI_39261

Nutrient uptake > metal homeostasis > iron > regulation > iron uptake regulator (FIT) (2):
SEGI_19676, SEGI_20940

Nutrient uptake > metal homeostasis > iron > regulation > bHLH-Ib-class iron/copper homeostasis regulator (8):
SEGI_06900, SEGI_32268, SEGI_36232, SEGI_06322, SEGI_02288, SEGI_37655, SEGI_25382, SEGI_37590

Nutrient uptake > metal homeostasis > iron > regulation > bHLH-IVa-class iron homeostasis regulator (1):
SEGI_08608
